EMBL GEMs Methylohalobius crimeensis 10Ki: Membrane Lipid Metabolism
Organism: Methylohalobius crimeensis 10Ki
56 reactions and 21 genes.
The model file names no subsystems; reactions are grouped by the subsystem or pathway that their identifiers have in BiGG, VMH, KEGG or MetaCyc, so a group may be only a fragment of its pathway.

1. Acyl-CoA dehydrogenase (butanoyl-CoA), EC 1.3.99.3
   Butanoyl-CoA + FAD <=> Crotonoyl-CoA + FADH2  (cytosol)
   Genes: WP_022950066.1 or WP_084684930.1

2. 3-hydroxyacyl-CoA dehydratase (3-hydroxybutanoyl-CoA), EC 4.2.1.55
   (S)-3-Hydroxybutanoyl-CoA <=> Crotonoyl-CoA + H2O  (cytosol)
   Genes: WP_022950068.1

3. Acyl-CoA dehydrogenase (hexanoyl-CoA), EC 1.3.99.3
   FAD + Hexanoyl-CoA (n-C6:0CoA) <=> FADH2 + Trans-Hex-2-enoyl-CoA  (cytosol)
   Genes: WP_022950066.1 or WP_084684930.1

4. 3-hydroxyacyl-CoA dehydratase (3-hydroxyhexanoyl-CoA), EC 4.2.1.74
   (S)-3-Hydroxyhexanoyl-CoA <=> H2O + Trans-Hex-2-enoyl-CoA  (cytosol)
   Genes: WP_022950068.1

5. Acyl-CoA dehydrogenase (octanoyl-CoA), EC 1.3.99.3
   FAD + Octanoyl-CoA (n-C8:0CoA) <=> FADH2 + Trans-Oct-2-enoyl-CoA  (cytosol)
   Genes: WP_022950066.1 or WP_084684930.1

6. 3-hydroxyacyl-CoA dehydratase (3-hydroxyoctanoyl-CoA), EC 4.2.1.74
   (S)-3-Hydroxyoctanoyl-CoA <=> H2O + Trans-Oct-2-enoyl-CoA  (cytosol)
   Genes: WP_022950068.1

7. Acyl-CoA dehydrogenase (dodecanoyl-CoA), EC 1.3.99.3
   Dodecanoyl-CoA (n-C12:0CoA) + FAD => Trans-Dodec-2-enoyl-CoA + FADH2  (cytosol)
   Genes: WP_022950066.1 or WP_084684930.1

8. 3-hydroxyacyl-CoA dehydratase (3-hydroxydodecanoyl-CoA), EC 4.2.1.74
   (S)-3-Hydroxydodecanoyl-CoA <=> Trans-Dodec-2-enoyl-CoA + H2O  (cytosol)
   Genes: WP_022950068.1

9. Acyl-CoA dehydrogenase (tetradecanoyl-CoA), EC 1.3.99.3
   FAD + Tetradecanoyl-CoA (n-C14:0CoA) <=> FADH2 + Trans-Tetradec-2-enoyl-CoA  (cytosol)
   Genes: WP_022950066.1 or WP_084684930.1

10. 3-cis-2-trans-enoyl-CoA isomerase, EC 5.3.3.8
   Tetradecenoyl-CoA (n-C14:1CoA) <=> Trans-Tetradec-2-enoyl-CoA  (cytosol)
   Genes: WP_022947931.1 or WP_022950068.1

11. 3-hydroxyacyl-CoA dehydratase (3-hydroxytetradecanoyl-CoA), EC 4.2.1.74
   (S)-3-Hydroxytetradecanoyl-CoA <=> H2O + Trans-Tetradec-2-enoyl-CoA  (cytosol)
   Genes: WP_022950068.1

12. Acyl-CoA dehydrogenase (octadecanoyl-CoA)
   FAD + Stearoyl-CoA (n-C18:0CoA) <=> FADH2 + Trans-Octadec-2-enoyl-CoA  (cytosol)
   Genes: WP_022950066.1 or WP_084684930.1

13. 3-cis-2-trans-enoyl-CoA isomerase, EC 5.3.3.8
   Octadecenoyl-CoA (n-C18:1CoA) <=> Trans-Octadec-2-enoyl-CoA  (cytosol)
   Genes: WP_022947931.1 or WP_022950068.1

14. 3-hydroxyacyl-CoA dehydratase (3-hydroxyoctadecanoyl-CoA), EC 4.2.1.134
   (S)-3-Hydroxyoctadecanoyl-CoA <=> H2O + Trans-Octadec-2-enoyl-CoA  (cytosol)
   Genes: WP_022950068.1

15. 3-cis-2-trans-enoyl-CoA isomerase, EC 5.3.3.8
   Hexadecenoyl-CoA (n-C16:1CoA) <=> Trans-Hexadec-2-enoyl-CoA  (cytosol)
   Genes: WP_022947931.1 or WP_022950068.1

16. Acyl-CoA dehydrogenase (hexadecanoyl-CoA), EC 1.3.99.3
   FAD + Palmitoyl-CoA (n-C16:0CoA) <=> FADH2 + Trans-Hexadec-2-enoyl-CoA  (cytosol)
   Genes: WP_022950066.1 or WP_084684930.1

17. 3-hydroxyacyl-CoA dehydratase (3-hydroxyhexadecanoyl-CoA), EC 4.2.1.74
   (S)-3-Hydroxyhexadecanoyl-CoA <=> H2O + Trans-Hexadec-2-enoyl-CoA  (cytosol)
   Genes: WP_022950068.1

18. Acetyl-CoA C-acetyltransferase, EC 2.3.1.9
   2 Acetyl-CoA <=> Acetoacetyl-CoA + CoA  (cytosol)
   Genes: WP_022950067.1

19. 3-hydroxyacyl-CoA dehydrogenase (acetoacetyl-CoA), EC 1.1.1.35
   Acetoacetyl-CoA + H+ + NADH <=> (S)-3-Hydroxybutanoyl-CoA + NAD+  (cytosol)
   Genes: WP_022950068.1

20. 3-hydroxyacyl-CoA dehydrogenase (acetoacetyl-CoA), EC 1.1.1.35
   (S)-3-Hydroxybutanoyl-CoA + NAD+ => Acetoacetyl-CoA + H+ + NADH  (cytosol)
   Genes: WP_022947931.1 or WP_022950068.1

21. 3-ketoacyl-CoA thiolase, EC 2.3.1.9
   Acetoacetyl-CoA + CoA => 2 Acetyl-CoA  (cytosol)
   Genes: WP_022950067.1

22. Acetyl-CoA C-acyltransferase (butanoyl-CoA) (r), EC 2.3.1.9
   Acetyl-CoA + Butanoyl-CoA <=> 3-Oxohexanoyl-CoA + CoA  (cytosol)
   Genes: WP_022950067.1

23. 3-hydroxyacyl-CoA dehydrogenase (3-oxohexanoyl-CoA), EC 1.1.1.35
   3-Oxohexanoyl-CoA + H+ + NADH <=> (S)-3-Hydroxyhexanoyl-CoA + NAD+  (cytosol)
   Genes: WP_022950068.1

24. 3-hydroxyacyl-CoA dehydrogenase (3-oxohexanoyl-CoA), EC 1.1.1.35
   (S)-3-Hydroxyhexanoyl-CoA + NAD+ => 3-Oxohexanoyl-CoA + H+ + NADH  (cytosol)
   Genes: WP_022947931.1 or WP_022950068.1

25. Acetyl-CoA C-acyltransferase (hexanoyl-CoA) (r), EC 2.3.1.9
   Acetyl-CoA + Hexanoyl-CoA (n-C6:0CoA) <=> 3-Oxooctanoyl-CoA + CoA  (cytosol)
   Genes: WP_022950067.1

26. 3-hydroxyacyl-CoA dehydrogenase (3-oxooctanoyl-CoA), EC 1.1.1.35
   3-Oxooctanoyl-CoA + H+ + NADH <=> (S)-3-Hydroxyoctanoyl-CoA + NAD+  (cytosol)
   Genes: WP_022950068.1

27. 3-hydroxyacyl-CoA dehydrogenase (3-oxooctanoyl-CoA), EC 1.1.1.35
   (S)-3-Hydroxyoctanoyl-CoA + NAD+ => 3-Oxooctanoyl-CoA + H+ + NADH  (cytosol)
   Genes: WP_022947931.1 or WP_022950068.1

28. Acetyl-CoA C-acyltransferase (octanoyl-CoA) (r), EC 2.3.1.9
   Acetyl-CoA + Octanoyl-CoA (n-C8:0CoA) <=> 3-Oxodecanoyl-CoA + CoA  (cytosol)
   Genes: WP_022950067.1

29. 3-hydroxyacyl-CoA dehydrogenase (3-oxodecanoyl-CoA), EC 1.1.1.35
   3-Oxodecanoyl-CoA + H+ + NADH <=> (S)-3-Hydroxydecanoyl-CoA + NAD+  (cytosol)
   Genes: WP_022950068.1

30. 3-hydroxyacyl-CoA dehydratase (3-hydroxydecanoyl-CoA), EC 4.2.1.74
   (S)-3-Hydroxydecanoyl-CoA <=> Trans-Dec-2-enoyl-CoA + H2O  (cytosol)
   Genes: WP_022950068.1

31. Acyl-CoA dehydrogenase (decanoyl-CoA), EC 1.3.99.3
   Decanoyl-CoA (n-C10:0CoA) + FAD <=> Trans-Dec-2-enoyl-CoA + FADH2  (cytosol)
   Genes: WP_022950066.1 or WP_084684930.1

32. 3-hydroxyacyl-CoA dehydrogenase (3-oxodecanoyl-CoA), EC 1.1.1.35
   (S)-3-Hydroxydecanoyl-CoA + NAD+ => 3-Oxodecanoyl-CoA + H+ + NADH  (cytosol)
   Genes: WP_022947931.1 or WP_022950068.1

33. Acetyl-CoA C-acyltransferase (dodecanoyl-CoA) (r), EC 2.3.1.9
   Acetyl-CoA + Dodecanoyl-CoA (n-C12:0CoA) <=> 3-Oxotetradecanoyl-CoA + CoA  (cytosol)
   Genes: WP_022950067.1

34. 3-hydroxyacyl-CoA dehydrogenase (3-oxotetradecanoyl-CoA), EC 1.1.1.35
   3-Oxotetradecanoyl-CoA + H+ + NADH <=> (S)-3-Hydroxytetradecanoyl-CoA + NAD+  (cytosol)
   Genes: WP_022950068.1

35. 3-hydroxyacyl-CoA dehydrogenase (3-oxotetradecanoyl-CoA), EC 1.1.1.35
   (S)-3-Hydroxytetradecanoyl-CoA + NAD+ => 3-Oxotetradecanoyl-CoA + H+ + NADH  (cytosol)
   Genes: WP_022947931.1 or WP_022950068.1

36. Acetyl-CoA C-acyltransferase (tetradecanoyl-CoA) (r), EC 2.3.1.9
   Acetyl-CoA + Tetradecanoyl-CoA (n-C14:0CoA) <=> 3-Oxohexadecanoyl-CoA + CoA  (cytosol)
   Genes: WP_022950067.1

37. 3-hydroxyacyl-CoA dehydrogenase (3-oxohexadecanoyl-CoA), EC 1.1.1.35
   3-Oxohexadecanoyl-CoA + H+ + NADH <=> (S)-3-Hydroxyhexadecanoyl-CoA + NAD+  (cytosol)
   Genes: WP_022950068.1

38. 3-hydroxyacyl-CoA dehydrogenase (3-oxohexadecanoyl-CoA), EC 1.1.1.35
   (S)-3-Hydroxyhexadecanoyl-CoA + NAD+ => 3-Oxohexadecanoyl-CoA + H+ + NADH  (cytosol)
   Genes: WP_022947931.1 or WP_022950068.1

39. Acetyl-CoA acyltransferase (hexadecanoyl-CoA), (r)
   3-Oxooctadecanoyl-CoA + CoA <=> Acetyl-CoA + Palmitoyl-CoA (n-C16:0CoA)  (cytosol)
   Genes: WP_022950067.1

40. Acetyl-CoA carboxylase, EC 6.4.1.2
   Acetyl-CoA + ATP + Bicarbonate => ADP + H+ + Malonyl-CoA + Phosphate  (cytosol)
   Genes: WP_022947794.1 and WP_022949457.1 and WP_022949610.1 and WP_026596263.1

41. Malonyl-CoA-ACP transacylase, EC 2.3.1.86
   Acyl carrier protein + Malonyl-CoA <=> CoA + Malonyl-[acyl-carrier protein]  (cytosol)
   Genes: WP_026596468.1 or (WP_022948768.1 and WP_026596468.1)

42. Fatty acid biosynthesis (n-C12:0)
   Acetoacetyl-ACP + 14 H+ + 4 Malonyl-[acyl-carrier protein] + 10 NADPH => 4 Acyl carrier protein + 4 CO2 + Dodecanoyl-ACP (n-C12:0ACP) + 5 H2O + 10 NADP+  (cytosol)
   Genes: (WP_022948378.1 and WP_022948769.1 and WP_022948961.1 and WP_026596365.1) or (WP_022948378.1 and WP_022948769.1 and WP_026596365.1 and WP_026596467.1)

43. Acetyl-CoA ACP transacylase, EC 2.3.1.86
   Acyl carrier protein + Acetyl-CoA <=> Acetyl-ACP + CoA  (cytosol)
   Genes: WP_022947452.1 or WP_022948771.1 or WP_022948961.1 or WP_022949851.1 or WP_026596187.1 or (WP_022948768.1 and WP_022948771.1)

44. Beta-ketoacyl-ACP synthase, EC 2.3.1.86
   Acetyl-ACP + H+ + Malonyl-[acyl-carrier protein] => Acyl carrier protein + Acetoacetyl-ACP + CO2  (cytosol)
   Genes: WP_022947452.1 or WP_022948961.1 or WP_022949851.1 or WP_026596187.1 or WP_026596467.1

45. Fatty acid biosynthesis (n-C14:0)
   Acetoacetyl-ACP + 17 H+ + 5 Malonyl-[acyl-carrier protein] + 12 NADPH => 5 Acyl carrier protein + 5 CO2 + 6 H2O + Myristoyl-ACP (n-C14:0ACP) + 12 NADP+  (cytosol)
   Genes: (WP_022948378.1 and WP_022948769.1 and WP_022948961.1 and WP_026596365.1) or (WP_022948378.1 and WP_022948769.1 and WP_026596365.1 and WP_026596467.1)

46. Fatty acid biosynthesis (n-C16:0)
   Acetoacetyl-ACP + 20 H+ + 6 Malonyl-[acyl-carrier protein] + 14 NADPH => 6 Acyl carrier protein + 6 CO2 + 7 H2O + 14 NADP+ + Palmitoyl-ACP (n-C16:0ACP)  (cytosol)
   Genes: (WP_022948378.1 and WP_022948769.1 and WP_022948961.1 and WP_026596365.1) or (WP_022948378.1 and WP_022948769.1 and WP_026596365.1 and WP_026596467.1)

47. 3-hydroxy-myristoyl-ACP synthesis
   Dodecanoyl-ACP (n-C12:0ACP) + 2 H+ + Malonyl-[acyl-carrier protein] + NADPH => (R)-3-Hydroxytetradecanoyl-[acyl-carrier protein] + Acyl carrier protein + CO2 + NADP+  (cytosol)
   Genes: (WP_022948769.1 and WP_022948961.1) or (WP_022948769.1 and WP_026596467.1)

48. Beta-ketoacyl-ACP synthase (2), EC 2.3.1.180
   Acetyl-CoA + H+ + Malonyl-[acyl-carrier protein] => Acetoacetyl-ACP + CO2 + CoA  (cytosol)
   Genes: WP_022947452.1 or WP_022948771.1 or WP_022949851.1

49. Malonyl-ACP decarboxylase, EC 4.1.1.87
   H+ + Malonyl-[acyl-carrier protein] => Acetyl-ACP + CO2  (cytosol)
   Genes: WP_022947452.1 or WP_022948961.1 or WP_022949851.1 or WP_026596187.1

50. Acetyl-CoA C-acyltransferase (decanoyl-CoA) (r), EC 2.3.1.9
   3-Oxododecanoyl-CoA + CoA => Acetyl-CoA + Decanoyl-CoA (n-C10:0CoA)  (cytosol)
   Genes: WP_022950067.1

51. CDP-Diacylglycerol pyrophostatase (Ecoli)
   H2O + 0.02 CDPdiacylglycerol (E coli) => CMP + 2 H+ + 0.02 Phosphatidate (E.coli)  (cytosol)

52. CDP-Diacylglycerol synthetase (Ecoli)
   CTP + H+ + 0.02 Phosphatidate (E.coli) <=> Diphosphate + 0.02 CDPdiacylglycerol (E coli)  (cytosol)
   Genes: WP_022947200.1

53. 3-hydroxyacyl-CoA dehydrogenase (3-oxododecanoyl-CoA), EC 1.1.1.35
   3-Oxododecanoyl-CoA + H+ + NADH <=> (S)-3-Hydroxydodecanoyl-CoA + NAD+  (cytosol)
   Genes: WP_022950068.1

54. 3-hydroxyacyl-CoA dehydrogenase (3-oxododecanoyl-CoA), EC 1.1.1.35
   (S)-3-Hydroxydodecanoyl-CoA + NAD+ => 3-Oxododecanoyl-CoA + H+ + NADH  (cytosol)
   Genes: WP_022947931.1 or WP_022950068.1

55. 3-hydroxyacyl-CoA dehydrogenase (3-oxooctadecanoyl-CoA), peroxisomal, EC 1.1.1.35
   3-Oxooctadecanoyl-CoA + H+ + NADH <=> (S)-3-Hydroxyoctadecanoyl-CoA + NAD+  (cytosol)
   Genes: WP_022950068.1

56. 3-hydroxyacyl-CoA dehydrogenase (3-oxooctadecanoyl-CoA), EC 1.1.1.35
   (S)-3-Hydroxyoctadecanoyl-CoA + NAD+ => 3-Oxooctadecanoyl-CoA + H+ + NADH  (cytosol)
   Genes: WP_022947931.1 or WP_022950068.1

Genes: WP_022950067.1, WP_022947794.1, WP_022949457.1, WP_022949610.1, WP_026596263.1, WP_022950066.1, WP_084684930.1, WP_022947452.1, WP_022948771.1, WP_022948961.1, WP_022949851.1, WP_026596187.1, WP_022948768.1, WP_022948378.1, WP_022948769.1, WP_026596365.1, WP_026596467.1, WP_022947931.1, WP_022950068.1, WP_022947200.1, WP_026596468.1